# Phenylalanine metabolism - Clostridium sporogenes
KEGG pathway cld00360
Organism: Clostridium sporogenes (Prokaryotes > Bacteria > Clostridia > Clostridium)
Projected from a reference pathway through KEGG orthologs, so not all of it need apply to this organism.
Class: Metabolism > Amino acid metabolism

Reactions
- (3S)-3-Hydroxyadipyl-CoA => 3-Oxoadipyl-CoA. (3S)-3-Hydroxyadipyl-CoA + NAD+ <=> 3-Oxoadipyl-CoA + NADH + H+ (R06941, EC 1.1.1.157). Catalysed by 3-hydroxybutyryl-CoA dehydrogenase: hbd (CLSPO_c33040).
- trans-Cinnamate => Phenylpropanoate. Phenylpropanoate + NAD+ <=> trans-Cinnamate + NADH + H+ (R02252, EC 1.3.1.31). Catalysed by 2-enoate reductase: fldZ (CLSPO_c22060).
- Phenyllactate <=> Phenylpyruvate. Phenyllactate + NAD+ <=> Phenylpyruvate + NADH + H+ (R01370, EC 1.1.1.110). Catalysed by aromatic 2-oxoacid reductase: fldH (CLSPO_c34040).
- Phenylpyruvate <=> L-Phenylalanine. L-Phenylalanine + 2-Oxoglutarate <=> Phenylpyruvate + L-Glutamate (R00694, EC 2.6.1.1, 2.6.1.9). Catalysed by aspartate aminotransferase: aspB1 (CLSPO_c17940), aspB2 (CLSPO_c24980); histidinol-phosphate aminotransferase: hisC (CLSPO_c16140); aspartate aminotransferase: CLSPO_c10150.
- L-Phenylalanine => N-Acetyl-L-phenylalanine. Acetyl-CoA + L-Phenylalanine <=> CoA + N-Acetyl-L-phenylalanine (R00693, EC 2.3.1.53). Catalysed by L-phenylalanine/L-methionine N-acetyltransferase: CLSPO_c32690.
- Phenethylamine <=> Phenylacetaldehyde. Phenethylamine + Oxygen + H2O <=> Phenylacetaldehyde + Ammonia + Hydrogen peroxide (R02613, EC 1.4.3.4). Catalysed by monoamine oxidase: CLSPO_c11940.
